Protoporphyrin-IX biosynthesis in Pontiella desulfatans

Class: Porphyrin-containing compound metabolism. Proteins placed by automatic annotation (unreviewed entries).

Sub-pathway: 5-aminolevulinate from L-glutamyl-tRNA(Glu)
Step 1 of 2: glutamyl-tRNA reductase (EC 1.2.1.70); precorrin-2 dehydrogenase (EC 1.3.1.76). Genes: hemA (PDESU_05330, A0A6C2U9G4)
  (S)-4-amino-5-oxopentanoate + tRNA(Glu) + NADP(+) = L-glutamyl-tRNA(Glu) + NADPH + H(+) [RHEA:12344]
  precorrin-2 + NAD(+) = sirohydrochlorin + NADH + 2 H(+) [RHEA:15613]
Step 2 of 2: glutamate-1-semialdehyde 2,1-aminomutase (EC 5.4.3.8). Genes: hemL (PDESU_04559, A0A6C2U7G3)
  (S)-4-amino-5-oxopentanoate = 5-aminolevulinate [RHEA:14265]

Sub-pathway: coproporphyrinogen-III from 5-aminolevulinate
Step 1 of 4: porphobilinogen synthase (EC 4.2.1.24). Genes: hemB (PDESU_04563, A0A6C2U9B7)
  2 5-aminolevulinate = porphobilinogen + 2 H2O + H(+) [RHEA:24064]
Step 4 of 4: uroporphyrinogen decarboxylase (EC 4.1.1.37). Genes: hemE_3 (PDESU_04446, A0A6C2U7K9)
  uroporphyrinogen III + 4 H(+) = coproporphyrinogen III + 4 CO2 [RHEA:19865]

Sub-pathway: protoporphyrinogen-IX from coproporphyrinogen-III (AdoMet route)
Step 1 of 1: coproporphyrinogen dehydrogenase (EC 1.3.98.3). Genes: hemN_2 (PDESU_04445, A0A6C2U709)
  coproporphyrinogen III + 2 S-adenosyl-L-methionine = protoporphyrinogen IX + 2 5'-deoxyadenosine + 2 L-methionine + 2 CO2 [RHEA:15425]
